Peroxisome - Bacteroides parvus
KEGG pathway bhum04146
Organism: Bacteroides parvus (Prokaryotes > Bacteria > Bacteroidota > Bacteroides)
The steps and any description are KEGG's general ones. This genome's genes are matched to them by orthology.
Class: Cellular Processes > Transport and catabolism

[Genes]
JXR92_000050: long-chain fatty acid--CoA ligase [K01897; EC 6.2.1.3]
JXR92_002440: AMP-dependent synthetase/ligase [K01897; EC 6.2.1.3]
JXR92_010530: long-chain fatty acid--CoA ligase [K01897; EC 6.2.1.3]
JXR92_013630: long-chain fatty acid--CoA ligase [K01897; EC 6.2.1.3]
nudC (JXR92_014490): NAD(+) diphosphatase [K03426; EC 3.6.1.22]
icd (JXR92_017180): NADP-dependent isocitrate dehydrogenase [K00031; EC 1.1.1.42]
JXR92_011650: superoxide dismutase [K04564; EC 1.15.1.1]
